# Phenylalanine, tyrosine and tryptophan biosynthesis - Butyricimonas virosa
KEGG pathway bvir00400
Organism: Butyricimonas virosa (Prokaryotes > Bacteria > Bacteroidota > Butyricimonas)
The steps and any description are KEGG's general ones. This genome's genes are matched to them by orthology.
Class: Metabolism > Amino acid metabolism

Shikimate pathway, phosphoenolpyruvate + erythrose-4P => chorismate (module M00022, partly present):
Step 1: Phosphoenolpyruvate + D-Erythrose 4-phosphate => 2-Dehydro-3-deoxy-D-arabino-heptonate 7-phosphate. Reaction R01826. No gene is listed for this step.
Step 2: 2-Dehydro-3-deoxy-D-arabino-heptonate 7-phosphate => 3-Dehydroquinate. 2-Dehydro-3-deoxy-D-arabino-heptonate 7-phosphate <=> 3-Dehydroquinate + Orthophosphate (R03083, EC 4.2.3.4). Catalysed by 3-dehydroquinate synthase: aroB (I6J59_04435).
Step 3: 3-Dehydroquinate <=> 3-Dehydroshikimate. 3-Dehydroquinate <=> 3-Dehydroshikimate + H2O (R03084, EC 4.2.1.10). Catalysed by 3-dehydroquinate dehydratase II: aroQ (I6J59_09500).
Step 4: 3-Dehydroshikimate <=> Shikimate. Reaction R02413. No gene is listed for this step.
Step 5: Shikimate => Shikimate 3-phosphate. ATP + Shikimate <=> ADP + Shikimate 3-phosphate (R02412, EC 2.7.1.71). Catalysed by shikimate kinase: I6J59_09110.
Step 6: Shikimate 3-phosphate <=> 5-O-(1-Carboxyvinyl)-3-phosphoshikimate. Phosphoenolpyruvate + Shikimate 3-phosphate <=> Orthophosphate + 5-O-(1-Carboxyvinyl)-3-phosphoshikimate (R03460, EC 2.5.1.19). Catalysed by 3-phosphoshikimate 1-carboxyvinyltransferase: I6J59_04440.
Step 7: 5-O-(1-Carboxyvinyl)-3-phosphoshikimate => Chorismate. 5-O-(1-Carboxyvinyl)-3-phosphoshikimate <=> Chorismate + Orthophosphate (R01714, EC 4.2.3.5). Catalysed by chorismate synthase: aroC (I6J59_14445).

Further reactions:
- Chorismate => Anthranilate. Chorismate + Ammonia <=> Anthranilate + Pyruvate + H2O (R00985, EC 4.1.3.27). Catalysed by anthranilate synthase component II: I6J59_14070.
- Chorismate => Anthranilate. Chorismate + L-Glutamine <=> Anthranilate + Pyruvate + L-Glutamate (R00986, EC 4.1.3.27). Catalysed by anthranilate synthase component II: I6J59_14070.
- Indoleglycerol phosphate <=> L-Tryptophan. L-Serine + Indoleglycerol phosphate <=> L-Tryptophan + D-Glyceraldehyde 3-phosphate + H2O (R02722, EC 4.2.1.20). Catalysed by tryptophan synthase beta chain: I6J59_18015.
- Chorismate <=> Prephenate (R01715, EC 5.4.99.5). Catalysed by chorismate mutase: I6J59_02995.
- Phenylpyruvate <=> L-Phenylalanine. L-Phenylalanine + 2-Oxoglutarate <=> Phenylpyruvate + L-Glutamate (R00694, EC 2.6.1.1, 2.6.1.9). Catalysed by aspartate aminotransferase: I6J59_02830, I6J59_06530; histidinol-phosphate aminotransferase: I6J59_07115, hisC (I6J59_08800).
- 3-(4-Hydroxyphenyl)pyruvate <=> L-Tyrosine. L-Tyrosine + 2-Oxoglutarate <=> 3-(4-Hydroxyphenyl)pyruvate + L-Glutamate (R00734, EC 2.6.1.1, 2.6.1.9). Catalysed by aspartate aminotransferase: I6J59_02830, I6J59_06530; histidinol-phosphate aminotransferase: I6J59_07115, hisC.
- Indoleglycerol phosphate <=> Indole. Indoleglycerol phosphate <=> Indole + D-Glyceraldehyde 3-phosphate (R02340, EC 4.2.1.20). Catalysed by tryptophan synthase beta chain: I6J59_18015.
- Indole => L-Tryptophan. L-Serine + Indole <=> L-Tryptophan + H2O (R00674, EC 4.2.1.20). Catalysed by tryptophan synthase beta chain: I6J59_18015.
